MapMan bin: Cellular respiration > oxidative phosphorylation > cytochrome c oxidase complex > accessory assembly components > component COX16
Species: Chlamydomonas reinhardtii
Database: MapMan bin assignment (PLAZA 5.0)
Identifier: 2.4.5.2.4
Parent bin: Cellular respiration > oxidative phosphorylation > cytochrome c oxidase complex > accessory assembly components

Genes assigned to this bin (1):
- CHLRE_03g165400v5 (uncharacterized protein)
